Organism: Homo sapiens

Predicted complexes listed under this subunit:
LYRM2, [this subunit] [hu.MAP2]
NR0B2, [this subunit] [hu.MAP3]
MANBAL, LYRM2, [this subunit] [hu.MAP3]

Subunit: OXSM